# Lipid metabolism > fatty acid metabolism > fatty acid degradation > glyoxylate cycle > citrate synthase

Organism: Spirodela polyrhiza
Source: MapMan bin assignment (MapMan store resource 545)

Genes assigned to this bin (1):
- spipo14g0029700

Identifier: 5.1.9.6.1
Parent bin: Lipid metabolism > fatty acid metabolism > fatty acid degradation > glyoxylate cycle
